A KEGG organism pathway
Organism: Zymomonas mobilis subsp. mobilis CP4 = NRRL B-14023 (Prokaryotes > Bacteria > Alphaproteobacteria > Zymomonas)
Projected from a reference pathway through KEGG orthologs, so not all of it need apply to this organism.

Reaction sequence 1
Step 1: 5-Phospho-alpha-D-ribose 1-diphosphate + L-Glutamine => 5-Phosphoribosylamine. 5-Phosphoribosylamine + Diphosphate + L-Glutamate <=> L-Glutamine + 5-Phospho-alpha-D-ribose 1-diphosphate + H2O (R01072, EC 2.4.2.14). Catalysed by amidophosphoribosyltransferase: ZCP4_1600.
Step 2: 5-Phosphoribosylamine => 5'-Phosphoribosylglycinamide. ATP + 5-Phosphoribosylamine + Glycine <=> ADP + Orthophosphate + 5'-Phosphoribosylglycinamide (R04144, EC 6.3.4.13). Catalysed by phosphoribosylamine---glycine ligase: ZCP4_0960.
Step 3: 5'-Phosphoribosylglycinamide => 5'-Phosphoribosyl-N-formylglycinamide. 10-Formyltetrahydrofolate + 5'-Phosphoribosylglycinamide <=> Tetrahydrofolate + 5'-Phosphoribosyl-N-formylglycinamide (R04325, EC 2.1.2.2). Catalysed by phosphoribosylglycinamide formyltransferase 1: ZCP4_0588.
Step 4: 5'-Phosphoribosyl-N-formylglycinamide => 2-(Formamido)-N1-(5'-phosphoribosyl)acetamidine. ATP + 5'-Phosphoribosyl-N-formylglycinamide + L-Glutamine + H2O <=> ADP + Orthophosphate + 2-(Formamido)-N1-(5'-phosphoribosyl)acetamidine + L-Glutamate (R04463, EC 6.3.5.3). Catalysed by phosphoribosylformylglycinamidine synthase subunit PurS: ZCP4_1620; phosphoribosylformylglycinamidine synthase subunit PurQ / glutaminase: ZCP4_1619; phosphoribosylformylglycinamidine synthase subunit PurL: ZCP4_0488.
Step 5: 2-(Formamido)-N1-(5'-phosphoribosyl)acetamidine => Aminoimidazole ribotide. ATP + 2-(Formamido)-N1-(5'-phosphoribosyl)acetamidine <=> ADP + Orthophosphate + Aminoimidazole ribotide (R04208, EC 6.3.3.1). Catalysed by phosphoribosylformylglycinamidine cyclo-ligase: ZCP4_0587.
Step 6: Aminoimidazole ribotide => 5-Carboxyamino-1-(5-phospho-D-ribosyl)imidazole. ATP + Aminoimidazole ribotide + HCO3- <=> ADP + Orthophosphate + 5-Carboxyamino-1-(5-phospho-D-ribosyl)imidazole (R07404, EC 6.3.4.18). Catalysed by 5-(carboxyamino)imidazole ribonucleotide synthase: ZCP4_1710.
Step 7: 5-Carboxyamino-1-(5-phospho-D-ribosyl)imidazole <=> 1-(5-Phospho-D-ribosyl)-5-amino-4-imidazolecarboxylate (R07405, EC 5.4.99.18). Catalysed by 5-(carboxyamino)imidazole ribonucleotide mutase: ZCP4_1711.
Step 8: 1-(5-Phospho-D-ribosyl)-5-amino-4-imidazolecarboxylate <=> 1-(5'-Phosphoribosyl)-5-amino-4-(N-succinocarboxamide)-imidazole. ATP + 1-(5-Phospho-D-ribosyl)-5-amino-4-imidazolecarboxylate + L-Aspartate <=> ADP + Orthophosphate + 1-(5'-Phosphoribosyl)-5-amino-4-(N-succinocarboxamide)-imidazole (R04591, EC 6.3.2.6). Catalysed by phosphoribosylaminoimidazole-succinocarboxamide synthase: ZCP4_0272.
Step 9: 1-(5'-Phosphoribosyl)-5-amino-4-(N-succinocarboxamide)-imidazole <=> 1-(5'-Phosphoribosyl)-5-amino-4-imidazolecarboxamide. 1-(5'-Phosphoribosyl)-5-amino-4-(N-succinocarboxamide)-imidazole <=> Fumarate + 1-(5'-Phosphoribosyl)-5-amino-4-imidazolecarboxamide (R04559, EC 4.3.2.2). Catalysed by adenylosuccinate lyase: ZCP4_0630.
Step 10: 1-(5'-Phosphoribosyl)-5-amino-4-imidazolecarboxamide => 1-(5'-Phosphoribosyl)-5-formamido-4-imidazolecarboxamide. 10-Formyltetrahydrofolate + 1-(5'-Phosphoribosyl)-5-amino-4-imidazolecarboxamide <=> Tetrahydrofolate + 1-(5'-Phosphoribosyl)-5-formamido-4-imidazolecarboxamide (R04560, EC 2.1.2.3). Catalysed by phosphoribosylaminoimidazolecarboxamide formyltransferase / IMP cyclohydrolase: ZCP4_1191.
Step 11: 1-(5'-Phosphoribosyl)-5-formamido-4-imidazolecarboxamide <=> IMP. IMP + H2O <=> 1-(5'-Phosphoribosyl)-5-formamido-4-imidazolecarboxamide (R01127, EC 3.5.4.10). Catalysed by phosphoribosylaminoimidazolecarboxamide formyltransferase / IMP cyclohydrolase: ZCP4_1191.

Reaction sequence 2 (genes listed for only part of it)
Step 1: IMP => Xanthosine 5'-phosphate. IMP + NAD+ + H2O <=> Xanthosine 5'-phosphate + NADH + H+ (R01130, EC 1.1.1.205). Catalysed by IMP dehydrogenase: ZCP4_0030.
Step 2: Xanthosine 5'-phosphate => GMP. ATP + Xanthosine 5'-phosphate + Ammonia <=> AMP + Diphosphate + GMP (R01230, EC 6.3.5.2). Catalysed by GMP synthase (glutamine-hydrolysing): ZCP4_0072, ZCP4_1326. Alternatively: ATP + Xanthosine 5'-phosphate + L-Glutamine + H2O <=> AMP + Diphosphate + GMP + L-Glutamate (R01231, EC 6.3.5.2). Catalysed by GMP synthase (glutamine-hydrolysing): ZCP4_0072, ZCP4_1326.
Step 3: GMP <=> GDP. ATP + GMP <=> ADP + GDP (R00332, EC 2.7.4.8). Catalysed by guanylate kinase: ZCP4_0843.
Step 4: GDP <=> GTP. Reaction R00330. No gene is listed for this step.

Reaction sequence 3 (genes listed for only part of it)
Step 1: AMP => IMP. Reaction R00181. No gene is listed for this step.
Step 2: IMP => Inosine. IMP + H2O <=> Inosine + Orthophosphate (R01126, EC 3.1.3.5). Catalysed by 5'/3'-nucleotidase: ZCP4_0331.
Step 3: From the substrate of step 1: AMP => Adenosine. AMP + H2O <=> Adenosine + Orthophosphate (R00183, EC 3.1.3.5). Catalysed by 5'/3'-nucleotidase: ZCP4_0331.
Step 4: Adenosine => Inosine. Adenosine + H2O <=> Inosine + Ammonia (R01560, EC 3.5.4.4). Catalysed by adenosine deaminase: ZCP4_0637; purine-nucleoside/S-methyl-5'-thioadenosine phosphorylase / adenosine deaminase: ZCP4_1440.
Step 5: Inosine <=> Hypoxanthine. Inosine + Orthophosphate <=> Hypoxanthine + alpha-D-Ribose 1-phosphate (R01863, EC 2.4.2.1). Catalysed by purine-nucleoside/S-methyl-5'-thioadenosine phosphorylase / adenosine deaminase: ZCP4_1440.
Step 6: Hypoxanthine => Xanthine. Reaction R01768 or R01769. No gene is listed for this step.
Step 7: Xanthine => Urate. Reaction R02103 or R02107. No gene is listed for this step.

Reaction sequence 4 (genes listed for only part of it)
Step 1: IMP => N6-(1,2-Dicarboxyethyl)-AMP. GTP + IMP + L-Aspartate <=> GDP + Orthophosphate + N6-(1,2-Dicarboxyethyl)-AMP (R01135, EC 6.3.4.4). Catalysed by adenylosuccinate synthase: ZCP4_1475.
Step 2: N6-(1,2-Dicarboxyethyl)-AMP => AMP. N6-(1,2-Dicarboxyethyl)-AMP <=> Fumarate + AMP (R01083, EC 4.3.2.2). Catalysed by adenylosuccinate lyase: ZCP4_0630.
Step 3: AMP <=> ADP. ATP + AMP <=> 2 ADP (R00127, EC 2.7.4.3). Catalysed by adenylate kinase: ZCP4_0743.
Step 4: ADP <=> ATP. Reaction R00331. No gene is listed for this step.

Reaction sequence 5 (genes listed for only part of it)
Step 1: GMP => Guanosine. GMP + H2O <=> Guanosine + Orthophosphate (R01227, EC 3.1.3.5). Catalysed by 5'/3'-nucleotidase: ZCP4_0331.
Step 2: Guanosine <=> Guanine. Guanosine + Orthophosphate <=> Guanine + alpha-D-Ribose 1-phosphate (R02147, EC 2.4.2.1). Catalysed by purine-nucleoside/S-methyl-5'-thioadenosine phosphorylase / adenosine deaminase: ZCP4_1440.
Step 3: Guanine => Xanthine. Guanine + H2O <=> Xanthine + Ammonia (R01676, EC 3.5.4.3). Catalysed by guanine deaminase: ZCP4_0376.
Step 4: Xanthine => Urate. Reaction R02103 or R02107. No gene is listed for this step.

Further reactions
* D-Ribose 5-phosphate => 5-Phospho-alpha-D-ribose 1-diphosphate. ATP + D-Ribose 5-phosphate <=> AMP + 5-Phospho-alpha-D-ribose 1-diphosphate (R01049, EC 2.7.6.1). Catalysed by ribose-phosphate pyrophosphokinase: ZCP4_1630.
* Adenine => Hypoxanthine. Adenine + H2O <=> Hypoxanthine + Ammonia (R01244, EC 3.5.4.2). Catalysed by adenine deaminase: ZCP4_0345.
* dAMP <=> dADP. ATP + dAMP <=> ADP + dADP (R01547, EC 2.7.4.3). Catalysed by adenylate kinase: ZCP4_0743.
* dAMP <=> Deoxyadenosine. dAMP + H2O <=> Deoxyadenosine + Orthophosphate (R02088, EC 3.1.3.5). Catalysed by 5'/3'-nucleotidase: ZCP4_0331.
* Deoxyadenosine => Deoxyinosine. Deoxyadenosine + H2O <=> Deoxyinosine + Ammonia (R02556, EC 3.5.4.4). Catalysed by adenosine deaminase: ZCP4_0637.
* Adenosine <=> Adenine. Adenosine + Orthophosphate <=> Adenine + alpha-D-Ribose 1-phosphate (R01561, EC 2.4.2.1). Catalysed by purine-nucleoside/S-methyl-5'-thioadenosine phosphorylase / adenosine deaminase: ZCP4_1440.
* Xanthosine 5'-phosphate => Xanthosine. Xanthosine 5'-phosphate + H2O <=> Xanthosine + Orthophosphate (R02719, EC 3.1.3.5). Catalysed by 5'/3'-nucleotidase: ZCP4_0331.
* ADP => dADP. dADP + Thioredoxin disulfide + H2O <=> Thioredoxin + ADP (R02017, EC 1.17.4.1). Catalysed by ribonucleoside-diphosphate reductase alpha chain: ZCP4_0284; ribonucleoside-diphosphate reductase beta chain: ZCP4_0834.
* ATP => AMP. ATP + H2O <=> AMP + Diphosphate (R00087, EC 3.6.1.9). Catalysed by nucleoside triphosphate diphosphatase: ZCP4_0231.
* ATP => dATP. ATP + Formate <=> dATP + CO2 + H2O (R11634, EC 1.1.98.6). Catalysed by ribonucleoside-triphosphate reductase (formate): ZCP4_0294.
* GDP => dGDP. dGDP + Thioredoxin disulfide + H2O <=> GDP + Thioredoxin (R02019, EC 1.17.4.1). Catalysed by ribonucleoside-diphosphate reductase alpha chain: ZCP4_0284; ribonucleoside-diphosphate reductase beta chain: ZCP4_0834.
* dGTP => dGMP. dGTP + H2O <=> dGMP + Diphosphate (R01855, EC 3.6.1.-). Catalysed by XTP/dITP diphosphohydrolase: ZCP4_1204.
* dGMP <=> Deoxyguanosine. dGMP + H2O <=> Deoxyguanosine + Orthophosphate (R01968, EC 3.1.3.5). Catalysed by 5'/3'-nucleotidase: ZCP4_0331.
* dGMP <=> dGDP. ATP + dGMP <=> ADP + dGDP (R02090, EC 2.7.4.8). Catalysed by guanylate kinase: ZCP4_0843.
* N6-Succino-2-amino-2'-deoxyadenylate => dZMP. N6-Succino-2-amino-2'-deoxyadenylate <=> dZMP + Fumarate (R12851, EC 4.3.2.2). Catalysed by adenylosuccinate lyase: ZCP4_0630.
* dZMP => dZDP. dZMP + ATP <=> dZDP + ADP (R12852, EC 2.7.4.8). Catalysed by guanylate kinase: ZCP4_0843.
* dGTP => Deoxyguanosine. dGTP + H2O <=> Deoxyguanosine + Triphosphate (R01856, EC 3.1.5.1). Catalysed by dGTPase: ZCP4_0468, ZCP4_1661.
* GTP => GMP. GTP + H2O <=> GMP + Diphosphate (R00426, EC 3.6.1.9). Catalysed by nucleoside triphosphate diphosphatase: ZCP4_0231.
* GTP => Guanosine 3'-diphosphate 5'-triphosphate. ATP + GTP <=> AMP + Guanosine 3'-diphosphate 5'-triphosphate (R00429, EC 2.7.6.5). Catalysed by GTP diphosphokinase / guanosine-3',5'-bis(diphosphate) 3'-diphosphatase: ZCP4_1146.
* Guanosine 3'-diphosphate 5'-triphosphate <=> Guanosine 3',5'-bis(diphosphate). Guanosine 3'-diphosphate 5'-triphosphate + H2O <=> Guanosine 3',5'-bis(diphosphate) + Orthophosphate (R03409, EC 3.6.1.11, 3.6.1.40). Catalysed by exopolyphosphatase / guanosine-5'-triphosphate,3'-diphosphate pyrophosphatase: ZCP4_0583, ZCP4_0871.
* Guanosine 3',5'-bis(diphosphate) <=> GDP. Guanosine 3',5'-bis(diphosphate) + H2O <=> GDP + Diphosphate (R00336, EC 3.1.7.2). Catalysed by GTP diphosphokinase / guanosine-3',5'-bis(diphosphate) 3'-diphosphatase: ZCP4_1146.
* GTP => dGTP. GTP + Formate <=> dGTP + CO2 + H2O (R11633, EC 1.1.98.6). Catalysed by ribonucleoside-triphosphate reductase (formate): ZCP4_0294.
* ITP => IMP. ITP + H2O <=> IMP + Diphosphate (R00720, EC 3.6.1.66). Catalysed by XTP/dITP diphosphohydrolase: ZCP4_1204; nucleoside triphosphate diphosphatase: ZCP4_0231.
* ADP-ribose => D-Ribose 5-phosphate. ADP-ribose + H2O <=> AMP + D-Ribose 5-phosphate (R01054, EC 3.6.1.13, 3.6.1.-). Catalysed by ADP-ribose diphosphatase: ZCP4_0281.
* XTP => Xanthosine 5'-phosphate. XTP + H2O <=> Xanthosine 5'-phosphate + Diphosphate (R02720, EC 3.6.1.66). Catalysed by XTP/dITP diphosphohydrolase: ZCP4_1204.
* dITP => 2'-Deoxyinosine 5'-phosphate. dITP + H2O <=> 2'-Deoxyinosine 5'-phosphate + Diphosphate (R03531, EC 3.6.1.66). Catalysed by XTP/dITP diphosphohydrolase: ZCP4_1204.
* 3'-AMP => Adenosine. 3'-AMP + H2O <=> Adenosine + Orthophosphate (R01562, EC 3.1.3.6). Catalysed by 5'/3'-nucleotidase: ZCP4_0331.
* Guanosine 3'-phosphate => Guanosine. Guanosine 3'-phosphate + H2O <=> Guanosine + Orthophosphate (R02148, EC 3.1.3.6). Catalysed by 5'/3'-nucleotidase: ZCP4_0331.
* Sulfate => Adenylyl sulfate. ATP + Sulfate <=> Diphosphate + Adenylyl sulfate (R00529, EC 2.7.7.4). Catalysed by sulfate adenylyltransferase subunit 1: ZCP4_1213; sulfate adenylyltransferase subunit 2: ZCP4_1212.
* Adenylyl sulfate => 3'-Phosphoadenylyl sulfate. ATP + Adenylyl sulfate <=> ADP + 3'-Phosphoadenylyl sulfate (R00509, EC 2.7.1.25). Catalysed by adenylylsulfate kinase: ZCP4_1214.

Name of this pathway: Purine metabolism - Zymomonas mobilis subsp. mobilis CP4 = NRRL B-14023
KEGG pathway zmi00230
Class: Metabolism > Nucleotide metabolism

Modules complete in this genome
* De novo purine biosynthesis, PRPP + glutamine => IMP (M00048)
* PRPP biosynthesis, ribose-5P => PRPP (M00005)
